Organism: Syntrophaceticus schinkii. Proteins placed by automatic annotation (unreviewed entries).

Member: starch synthase (EC 2.4.1.21). Genes: glgA (SSCH_1420004, A0A0B7MBZ3)
  [(1->4)-alpha-D-glucosyl](n) + ADP-alpha-D-glucose = [(1->4)-alpha-D-glucosyl](n+1) + ADP + H(+) [RHEA:18189]

Pathway: glycogen biosynthesis (glycan biosynthesis) in Syntrophaceticus schinkii.
